Protein glycosylation in Mollisia scopiformis

Class: Protein modification. Proteins placed by automatic annotation (unreviewed entries).

Member: UDP-N-acetylglucosamine--dolichyl-phosphate N-acetylglucosaminephosphotransferase (EC 2.7.8.15). Genes: LY89DRAFT_689512 (A0A132BCS5)
  a di-trans,poly-cis-dolichyl phosphate + UDP-N-acetyl-alpha-D-glucosamine = an N-acetyl-alpha-D-glucosaminyl-diphospho-di-trans,poly-cis-dolichol + UMP [RHEA:13289]
Member: dolichyldiphosphatase (EC 3.6.1.43). Genes: LY89DRAFT_710034 (A0A194WTZ8)
  a di-trans,poly-cis-dolichyl diphosphate + H2O = a di-trans,poly-cis-dolichyl phosphate + phosphate + H(+) [RHEA:14385]
Member: dolichyl-phosphate-mannose--protein mannosyltransferase (EC 2.4.1.109). Genes: LY89DRAFT_691853 (A0A132B4R9)
  a di-trans,poly-cis-dolichyl beta-D-mannosyl phosphate + L-seryl-[protein] = 3-O-(alpha-D-mannosyl)-L-seryl-[protein] + a di-trans,poly-cis-dolichyl phosphate + H(+) [RHEA:17377]
  a di-trans,poly-cis-dolichyl beta-D-mannosyl phosphate + L-threonyl-[protein] = 3-O-(alpha-D-mannosyl)-L-threonyl-[protein] + a di-trans,poly-cis-dolichyl phosphate + H(+) [RHEA:53396]
Member: dolichyl-phosphate beta-D-mannosyltransferase (EC 2.4.1.83). Genes: LY89DRAFT_631047 (A0A132B6I0), LY89DRAFT_615859 (A0A194XBV9)
  a di-trans,poly-cis-dolichyl phosphate + GDP-alpha-D-mannose = a di-trans,poly-cis-dolichyl beta-D-mannosyl phosphate + GDP [RHEA:21184]
Member: dolichyl-diphosphooligosaccharide--protein glycotransferase (EC 2.4.99.18). Genes: LY89DRAFT_625745 (A0A194WUE2)
  a di-trans,poly-cis-dolichyl diphosphooligosaccharide + L-asparaginyl-[protein] = N(4)-(oligosaccharide-(1->4)-N-acetyl-beta-D-glucosaminyl-(1->4)-N-acetyl-beta-D-glucosaminyl)-L-asparaginyl-[protein] + a di-trans,poly-cis-dolichyl diphosphate + H(+) [RHEA:22980]
Member: GDP-Man:Man1GlcNAc2-PP-dolichol alpha-1,3-mannosyltransferase (EC 2.4.1.132); GDP-Man:Man2GlcNAc2-PP-dolichol alpha-1,6-mannosyltransferase (EC 2.4.1.257). Genes: LY89DRAFT_574121 (A0A194XRP8)
  a beta-D-Man-(1->4)-beta-D-GlcNAc-(1->4)-alpha-D-GlcNAc-diphospho-di-trans,poly-cis-dolichol + GDP-alpha-D-mannose = an alpha-D-Man-(1->3)-beta-D-Man-(1->4)-beta-D-GlcNAc-(1->4)-alpha-D-GlcNAc-diphospho-di-trans,poly-cis-dolichol + GDP + H(+) [RHEA:29515]
  an alpha-D-Man-(1->3)-beta-D-Man-(1->4)-beta-D-GlcNAc-(1->4)-alpha-D-GlcNAc-diphospho-di-trans,poly-cis-dolichol + GDP-alpha-D-mannose = an alpha-D-Man-(1->3)-[alpha-D-Man-(1->6)]-beta-D-Man-(1->4)-beta-D-GlcNAc-(1->4)-alpha-D-GlcNAc-diphospho-di-trans,poly-cis-dolichol + GDP + H(+) [RHEA:29519]
Member: GDP-Man:Man3GlcNAc2-PP-dolichol alpha-1,2-mannosyltransferase (EC 2.4.1.131). Genes: LY89DRAFT_692413 (A0A132B2H6)
  an alpha-D-Man-(1->3)-[alpha-D-Man-(1->6)]-beta-D-Man-(1->4)-beta-D-GlcNAc-(1->4)-alpha-D-GlcNAc-diphospho-di-trans,poly-cis-dolichol + 2 GDP-alpha-D-mannose = an alpha-D-Man-(1->2)-alpha-D-Man-(1->2)-alpha-D-Man-(1->3)-[alpha-D-Man-(1->6)]-beta-D-Man-(1->4)-beta-D-GlcNAc-(1->4)-alpha-D-GlcNAc-diphospho-di-trans,poly-cis-dolichol + 2 GDP + 2 H(+) [RHEA:29523]
Member: dolichyl-P-Man:Man5GlcNAc2-PP-dolichol alpha-1,3-mannosyltransferase (EC 2.4.1.258). Genes: LY89DRAFT_734249 (A0A194X7I0)
  an alpha-D-Man-(1->2)-alpha-D-Man-(1->2)-alpha-D-Man-(1->3)-[alpha-D-Man-(1->6)]-beta-D-Man-(1->4)-beta-D-GlcNAc-(1->4)-alpha-D-GlcNAc-diphospho-di-trans,poly-cis-dolichol + a di-trans,poly-cis-dolichyl beta-D-mannosyl phosphate = an alpha-D-Man-(1->2)-alpha-D-Man-(1->2)-alpha-D-Man-(1->3)-[alpha-D-Man-(1->3)-alpha-D-Man-(1->6)]-beta-D-Man-(1->4)-beta-D-GlcNAc-(1->4)-alpha-D-GlcNAc-diphospho-di-trans,poly-cis-dolichol + a di-trans,poly-cis-dolichyl phosphate + H(+) [RHEA:29527]
Member: dolichyl-P-Man:Man7GlcNAc2-PP-dolichol alpha-1,6-mannosyltransferase (EC 2.4.1.260). Genes: LY89DRAFT_604257 (A0A194XUU9)
  an alpha-D-Man-(1->2)-alpha-D-Man-(1->2)-alpha-D-Man-(1->3)-[alpha-D-Man-(1->2)-alpha-D-Man-(1->3)-alpha-D-Man-(1->6)]-beta-D-Man-(1->4)-beta-D-GlcNAc-(1->4)-alpha-D-GlcNAc-diphospho-di-trans,poly-cis-dolichol + a di-trans,poly-cis-dolichyl beta-D-mannosyl phosphate = an alpha-D-Man-(1->2)-alpha-D-Man-(1->2)-alpha-D-Man-(1->3)-[alpha-D-Man-(1->2)-alpha-D-Man-(1->3)-[alpha-D-Man-(1->6)]-alpha-D-Man-(1->6)]-beta-D-Man-(1->4)-beta-D-GlcNAc-(1->4)-alpha-D-GlcNAc-diphospho-di-trans,poly-cis-dolichol + a di-trans,poly-cis-dolichyl phosphate + H(+) [RHEA:29535]
Member: dolichyl-P-Glc:Glc2Man9GlcNAc2-PP-dolichol alpha-1,2-glucosyltransferase (EC 2.4.1.256). Genes: LY89DRAFT_596356 (A0A132BDC0)
  an alpha-D-Glc-(1->3)-alpha-D-Glc-(1->3)-alpha-D-Man-(1->2)-alpha-D-Man-(1->2)-alpha-D-Man-(1->3)-[alpha-D-Man-(1->2)-alpha-D-Man-(1->3)-[alpha-D-Man-(1->2)-alpha-D-Man-(1->6)]-alpha-D-Man-(1->6)]-beta-D-Man-(1->4)-beta-D-GlcNAc-(1->4)-alpha-D-GlcNAc-diphospho-di-trans,poly-cis-dolichol + a di-trans,poly-cis-dolichyl beta-D-glucosyl phosphate = a alpha-D-Glc-(1->2)-alpha-D-Glc-(1->3)-alpha-D-Glc-(1->3)-alpha-D-Man-(1->2)-alpha-D-Man-(1->2)-alpha-D-Man-(1->3)-[alpha-D-Man-(1->2)-alpha-D-Man-(1->3)-[alpha-D-Man-(1->2)-alpha-D-Man-(1->6)]-alpha-D-Man-(1->6)]-beta-D-Man-(1->4)-beta-D-GlcNAc-(1->4)-alpha-D-GlcNAc-diphospho-di-trans,poly-cis-dolichol + a di-trans,poly-cis-dolichyl phosphate + H(+) [RHEA:29543]
Member: dolichyl-P-Glc:Glc1Man9GlcNAc2-PP-dolichol alpha-1,3-glucosyltransferase (EC 2.4.1.265). Genes: LY89DRAFT_493842 (A0A194XHF0)
  an alpha-D-Glc-(1->3)-alpha-D-Man-(1->2)-alpha-D-Man-(1->2)-alpha-D-Man-(1->3)-[alpha-D-Man-(1->2)-alpha-D-Man-(1->3)-[alpha-D-Man-(1->2)-alpha-D-Man-(1->6)]-alpha-D-Man-(1->6)]-beta-D-Man-(1->4)-beta-D-GlcNAc-(1->4)-alpha-D-GlcNAc-diphospho-di-trans,poly-cis-dolichol + a di-trans,poly-cis-dolichyl beta-D-glucosyl phosphate = an alpha-D-Glc-(1->3)-alpha-D-Glc-(1->3)-alpha-D-Man-(1->2)-alpha-D-Man-(1->2)-alpha-D-Man-(1->3)-[alpha-D-Man-(1->2)-alpha-D-Man-(1->3)-[alpha-D-Man-(1->2)-alpha-D-Man-(1->6)]-alpha-D-Man-(1->6)]-beta-D-Man-(1->4)-beta-D-GlcNAc-(1->4)-alpha-D-GlcNAc-diphospho-di-trans,poly-cis-dolichol + a di-trans,poly-cis-dolichyl phosphate + H(+) [RHEA:31307]
Member: ditrans,polycis-polyprenyl diphosphate synthase [(2E,6E)-farnesyl diphosphate specific] (EC 2.5.1.87). Genes: LY89DRAFT_331577 (A0A132B7V5)
  n isopentenyl diphosphate + (2E,6E)-farnesyl diphosphate = a di-trans,poly-cis-polyprenyl diphosphate + n diphosphate [RHEA:53008]
Member: dolichyl-phosphate-mannose--protein mannosyltransferase (EC 2.4.1.109). Genes: LY89DRAFT_788904 (A0A132B7Z8), LY89DRAFT_329702 (A0A132B9N6)
  a di-trans,poly-cis-dolichyl beta-D-mannosyl phosphate + L-threonyl-[protein] = 3-O-(alpha-D-mannosyl)-L-threonyl-[protein] + a di-trans,poly-cis-dolichyl phosphate + H(+) [RHEA:53396]
  a di-trans,poly-cis-dolichyl beta-D-mannosyl phosphate + L-seryl-[protein] = 3-O-(alpha-D-mannosyl)-L-seryl-[protein] + a di-trans,poly-cis-dolichyl phosphate + H(+) [RHEA:17377]
Member: mannosyl-oligosaccharide 1,2-alpha-mannosidase (EC 3.2.1.113). Genes: LY89DRAFT_295383 (A0A194XRL2)
  N(4)-(alpha-D-Man-(1->2)-alpha-D-Man-(1->2)-alpha-D-Man-(1->3)-[alpha-D-Man-(1->2)-alpha-D-Man-(1->3)-[alpha-D-Man-(1->2)-alpha-D-Man-(1->6)]-alpha-D-Man-(1->6)]-beta-D-Man-(1->4)-beta-D-GlcNAc-(1->4)-beta-D-GlcNAc)-L-asparaginyl-[protein] (N-glucan mannose isomer 9A1,2,3B1,2,3) + 4 H2O = N(4)-(alpha-D-Man-(1->3)-[alpha-D-Man-(1->3)-[alpha-D-Man-(1->6)]-alpha-D-Man-(1->6)]-beta-D-Man-(1->4)-beta-D-GlcNAc-(1->4)-beta-D-GlcNAc)-L-asparaginyl-[protein] (N-glucan mannose isomer 5A1,2) + 4 beta-D-mannose [RHEA:56008]
  N(4)-(alpha-D-Man-(1->2)-alpha-D-Man-(1->2)-alpha-D-Man-(1->3)-[alpha-D-Man-(1->3)-[alpha-D-Man-(1->2)-alpha-D-Man-(1->6)]-alpha-D-Man-(1->6)]-beta-D-Man-(1->4)-beta-D-GlcNAc-(1->4)-beta-D-GlcNAc)-L-asparaginyl-[protein] (N-glucan mannose isomer 8A1,2,3B1,3) + 3 H2O = N(4)-(alpha-D-Man-(1->3)-[alpha-D-Man-(1->3)-[alpha-D-Man-(1->6)]-alpha-D-Man-(1->6)]-beta-D-Man-(1->4)-beta-D-GlcNAc-(1->4)-beta-D-GlcNAc)-L-asparaginyl-[protein] (N-glucan mannose isomer 5A1,2) + 3 beta-D-mannose [RHEA:56028]
Member: mannosyl-oligosaccharide 1,2-alpha-mannosidase (EC 3.2.1.113). Genes: LY89DRAFT_651263 (A0A194WYX4), LY89DRAFT_444090 (A0A194XJY5), LY89DRAFT_633806 (A0A194XWB7), LY89DRAFT_745597 (A0A194XWN0)
  N(4)-(alpha-D-Man-(1->2)-alpha-D-Man-(1->2)-alpha-D-Man-(1->3)-[alpha-D-Man-(1->3)-[alpha-D-Man-(1->2)-alpha-D-Man-(1->6)]-alpha-D-Man-(1->6)]-beta-D-Man-(1->4)-beta-D-GlcNAc-(1->4)-beta-D-GlcNAc)-L-asparaginyl-[protein] (N-glucan mannose isomer 8A1,2,3B1,3) + 3 H2O = N(4)-(alpha-D-Man-(1->3)-[alpha-D-Man-(1->3)-[alpha-D-Man-(1->6)]-alpha-D-Man-(1->6)]-beta-D-Man-(1->4)-beta-D-GlcNAc-(1->4)-beta-D-GlcNAc)-L-asparaginyl-[protein] (N-glucan mannose isomer 5A1,2) + 3 beta-D-mannose [RHEA:56028]
  N(4)-(alpha-D-Man-(1->2)-alpha-D-Man-(1->2)-alpha-D-Man-(1->3)-[alpha-D-Man-(1->2)-alpha-D-Man-(1->3)-[alpha-D-Man-(1->2)-alpha-D-Man-(1->6)]-alpha-D-Man-(1->6)]-beta-D-Man-(1->4)-beta-D-GlcNAc-(1->4)-beta-D-GlcNAc)-L-asparaginyl-[protein] (N-glucan mannose isomer 9A1,2,3B1,2,3) + 4 H2O = N(4)-(alpha-D-Man-(1->3)-[alpha-D-Man-(1->3)-[alpha-D-Man-(1->6)]-alpha-D-Man-(1->6)]-beta-D-Man-(1->4)-beta-D-GlcNAc-(1->4)-beta-D-GlcNAc)-L-asparaginyl-[protein] (N-glucan mannose isomer 5A1,2) + 4 beta-D-mannose [RHEA:56008]
Member: polyprenal reductase (EC 1.3.1.94). Genes: LY89DRAFT_424051 (A0A194XLJ7)
  a di-trans,poly-cis-dolichal + NADP(+) = a di-trans,poly-cis-polyprenal + NADPH + H(+) [RHEA:80727]
Other members. Genes: LY89DRAFT_660866 (A0A132B5F3), LY89DRAFT_701125 (A0A132BAX6), LY89DRAFT_788036 (A0A132BBM1), LY89DRAFT_626405 (A0A194WS64), LY89DRAFT_674674 (A0A194WTQ8), LY89DRAFT_783935 (A0A194X3V2), LY89DRAFT_698401 (A0A194X4K6), LY89DRAFT_697239 (A0A194XB25), LY89DRAFT_615756 (A0A194XBN9), LY89DRAFT_696199 (A0A194XG08), LY89DRAFT_681603 (A0A194XLB8), LY89DRAFT_695279 (A0A194XLS0), LY89DRAFT_680410 (A0A194XQ35), LY89DRAFT_604616 (A0A194XVK3), LY89DRAFT_634722 (A0A194XWX5)
